A KEGG organism pathway
Organism: Phoenix dactylifera (date palm) (Eukaryotes > Plants > Monocots > Palm family)
Derived from the reference map by orthology, which does not show that the pathway is active here.

Reaction sequence 1:
1) L-Tryptophan => Tryptamine. L-Tryptophan <=> Tryptamine + CO2 (R00685, EC 4.1.1.105, 4.1.1.28). Catalysed by aromatic-L-amino-acid/L-tryptophan decarboxylase: 103709887, AAS (103722148), 103723655.
2) Tryptamine => Serotonin. Tryptamine + [Reduced NADPH---hemoprotein reductase] + Oxygen <=> Serotonin + [Oxidized NADPH---hemoprotein reductase] + H2O (R12659, EC 1.14.14.186). Catalysed by tryptamine 5-hydroxylase: 103719641.
3) Serotonin => N-Acetylserotonin. Acetyl-CoA + Serotonin <=> CoA + N-Acetylserotonin (R02911, EC 2.3.1.87). Catalysed by aralkylamine N-acetyltransferase: 103702403, NSI (103716703).
4) N-Acetylserotonin => Melatonin. S-Adenosyl-L-methionine + N-Acetylserotonin <=> S-Adenosyl-L-homocysteine + Melatonin (R03130, EC 2.1.1.4). Catalysed by caffeic acid 3-O-methyltransferase / acetylserotonin O-methyltransferase / flavone 3'-O-methyltransferase: 103696092, OMT1 (103706414), 103716997; acetylserotonin O-methyltransferase, plant: 103706828.

Further reactions:
5-Hydroxy-L-tryptophan => Serotonin. 5-Hydroxy-L-tryptophan <=> Serotonin + CO2 (R02701, EC 4.1.1.28). Catalysed by aromatic-L-amino-acid/L-tryptophan decarboxylase: 103709887, AAS, 103723655.
3-Hydroxyanthranilate => Cinnavalininate. 2 3-Hydroxyanthranilate + 4 Oxygen <=> Cinnavalininate + 2 Superoxide + 2 Hydrogen peroxide + 2 H+ (R02670, EC 1.11.1.6). Catalysed by catalase: 103698339, 103706873, 103708648, 103716593, 103723193.
Indole-3-acetaldehyde => Indole-3-acetate. Indole-3-acetaldehyde + NAD+ + H2O <=> Indole-3-acetate + NADH + H+ (R02678, EC 1.2.1.3). Catalysed by aldehyde dehydrogenase (NAD+): ALDH3H1 (103701342), 103701633, 103710055, 103710071, ALDH3F1 (103717123); aldehyde dehydrogenase family 7 member A1: ALDH7B4 (103709342).
Indolepyruvate => Indole-3-acetate. Indolepyruvate + NADPH + H+ + Oxygen <=> Indole-3-acetate + NADP+ + H2O + CO2 (R10181, EC 1.14.13.168). Catalysed by indole-3-pyruvate monooxygenase: 103697198, YUC4 (103697484), 103699475, 103701421, 103707027, 103709030, 103710893, 103711092, 103711094, 103711336, 103712826, 103717945, 103720156, 103720204, 103721551, 103723228, 103723572, 120106065, 120107433.
Indolepyruvate => L-Tryptophan. L-Methionine + Indolepyruvate <=> 4-Methylthio-2-oxobutanoic acid + L-Tryptophan (R12055, EC 2.6.1.-). Catalysed by aromatic aminotransferase: 103704201, 103720842.
(Indol-3-yl)acetamide => Indole-3-acetate. (Indol-3-yl)acetamide + H2O <=> Indole-3-acetate + Ammonia (R03096, EC 3.5.1.4). Catalysed by amidase: 103703996, AMI1 (103724247), 120107536.
L-Tryptophan => Indolepyruvate. L-Tryptophan + Pyruvate <=> Indolepyruvate + L-Alanine (R10180, EC 2.6.1.99). Catalysed by L-tryptophan---pyruvate aminotransferase: 103700751, 103703781, 103711568, 108511861, 120104063, 120104064, 120104065, 120104135, 120104136.
2-Oxoadipate => Glutaryl-CoA. 2-Oxoadipate + CoA + NAD+ <=> Glutaryl-CoA + CO2 + NADH + H+ (R01933, EC 1.2.1.-). Catalysed by dihydrolipoyl dehydrogenase: 103697276, 103719803, 103720644, MTLPD2 (103723723); 2-oxoglutarate dehydrogenase E2 component (dihydrolipoamide succinyltransferase): 103707830, 103708092, 103715314.
Crotonoyl-CoA => (S)-3-Hydroxybutanoyl-CoA. (S)-3-Hydroxybutanoyl-CoA <=> Crotonoyl-CoA + H2O (R03026, EC 4.2.1.17). Catalysed by enoyl-CoA hydratase: 103701002, ECHIA (120107897).
Acetoacetyl-CoA => Acetyl-CoA. 2 Acetyl-CoA <=> CoA + Acetoacetyl-CoA (R00238, EC 2.3.1.9). Catalysed by acetyl-CoA C-acetyltransferase: 103701964, 103722484.
5-Hydroxykynurenine => 5-Hydroxykynurenamine. 5-Hydroxykynurenamine + CO2 <=> 5-Hydroxykynurenine (R04909, EC 4.1.1.28). Catalysed by aromatic-L-amino-acid/L-tryptophan decarboxylase: 103709887, AAS, 103723655.
5-Hydroxyindoleacetaldehyde => 5-Hydroxyindoleacetate. 5-Hydroxyindoleacetaldehyde + NAD+ + H2O <=> 5-Hydroxyindoleacetate + H+ + NADH (R04903, EC 1.2.1.3). Catalysed by aldehyde dehydrogenase (NAD+): ALDH3H1, 103701633, 103710055, 103710071, ALDH3F1; aldehyde dehydrogenase family 7 member A1: ALDH7B4.

Compounds on the reference map, across all species:
Acetyl-CoA; L-Tryptophan; Anthranilate; 2-Oxoadipate; L-Kynurenine; Indolepyruvate; Acetoacetyl-CoA; Tryptamine; Indole; Glutaryl-CoA; 3-Hydroxyanthranilate; Indole-3-acetaldehyde; 5-Hydroxy-L-tryptophan; Serotonin; Crotonoyl-CoA; Indole-3-acetate; Indole-3-ethanol; N-Acetylserotonin; 7,8-Dihydroxykynurenate; (S)-3-Hydroxybutanoyl-CoA; 7,8-Dihydro-7,8-dihydroxykynurenate; 4-(2-Aminophenyl)-2,4-dioxobutanoate; Melatonin; 4-Hydroxy-2-quinolinecarboxylic acid; 2-Aminophenol; 2-Aminophenoxazin-3-one; N-Acetylisatin; 2-Aminomuconate; N-Acetylindoxyl; Xanthurenic acid; (Indol-3-yl)acetamide; L-Formylkynurenine; 2,3-Dihydroxyindole; Indole-3-acetaldehyde oxime; 3-Indoleacetonitrile; 3-Hydroxy-L-kynurenine; (Indol-3-yl)glycolaldehyde; gamma-Oxalocrotonate; 2-Formylaminobenzaldehyde; Quinolinate; 2-Aminomuconate semialdehyde; 2-Amino-3-carboxymuconate semialdehyde; 5-Hydroxyindoleacetaldehyde; 5-Hydroxyindoleacetate; 3-Hydroxykynurenamine; 4,8-Dihydroxyquinoline; 5-Hydroxykynurenamine; 4,6-Dihydroxyquinoline; Cinnavalininate; 5-(3'-Carboxy-3'-oxopropenyl)-4,6-dihydroxypicolinate; Formyl-N-acetyl-5-methoxykynurenamine; 6-Hydroxymelatonin; 3-Methylindolepyruvate; 4-(2-Amino-3-hydroxyphenyl)-2,4-dioxobutanoate; 5-Hydroxyindolepyruvate; Formyl-5-hydroxykynurenamine; 5-Hydroxy-N-formylkynurenine; 5-Hydroxykynurenine; 4-(2-Amino-5-hydroxyphenyl)-2,4-dioxobutanoate; Formylanthranilate; 5-(2'-Formylethyl)-4,6-dihydroxypicolinate; 5-(2'-Carboxyethyl)-4,6-dihydroxypicolinate; 5-(3'-Carboxy-3'-oxopropyl)-4,6-dihydroxypicolinate; Indoxyl; 5-Methoxytryptamine; 5-Methoxyindoleacetate; 6-Hydroxykynurenate; 8-Methoxykynurenate; 3-Methoxyanthranilate; 5-Hydroxyindoleacetylglycine; 3-Methyldioxyindole; 2-Formaminobenzoylacetate; Glucobrassicin; N-Methylserotonin; N-Methyltryptamine; Skatole; Picolinic acid; Indolylmethylthiohydroximate; Indolylmethyl-desulfoglucosinolate; S-(Indolylmethylthiohydroximoyl)-L-cysteine; N-Hydroxyl-tryptamine; (R)-(Indol-3-yl)lactate; 2-Oxoindole-3-acetate; Didemethylasterriquinone D

This pathway is Tryptophan metabolism - Phoenix dactylifera (date palm).
KEGG pathway pda00380
Class: Metabolism > Amino acid metabolism

Modules complete in this genome:
Melatonin biosynthesis, plants, tryptophan => serotonin => melatonin (M00936)

Related pathways:
Glycolysis / Gluconeogenesis; Phenylalanine, tyrosine and tryptophan biosynthesis; Nicotinate and nicotinamide metabolism
